Peptidoglycan recycling in Endobacter medicaginis

Class: Cell wall biogenesis. Proteins placed by automatic annotation (unreviewed entries).

Member: anhydro-N-acetylmuramic acid kinase (EC 2.7.1.170). Genes: anmK (FHR90_000400, A0A839UW38)
  1,6-anhydro-N-acetyl-beta-muramate + ATP + H2O = N-acetyl-D-muramate 6-phosphate + ADP + H(+) [RHEA:24952]
